Organism: Candidatus Bipolaricaulis sibiricus, genome GCA_004102645.1 (Other_Bacteria); 5 of 8 orthologous groups of one pathway present.

- PlsC, 1-acyl-sn-glycerol-3-phosphate acyltransferase (COG0204; EC 2.3.1.51): BIP78_0612 (QAA76378.1, 212 aa), BIP78_0871 (QAA76637.1, 284 aa)
- CdsA, CDP-diglyceride synthetase (COG0575; EC 2.7.7.41): BIP78_0710 (QAA76476.1, 272 aa)
- Cls, Phosphatidylserine/phosphatidylglycerophosphate/cardiolipin synthase (COG1502; EC 2.7.8.8): BIP78_1039 (QAA76805.1, 350 aa)
- PgsA, Phosphatidylglycerophosphate synthase (COG0558; EC 2.7.8.5): BIP78_1201 (QAA76967.1, 203 aa)
- PgpB, Membrane-associated phospholipid phosphatase (COG0671; EC 3.1.3.27): BIP78_0082 (QAA75850.1, 196 aa)
Not found in this genome: PlsB (COG2937), Psd (COG0688), PgpA (COG1267)

Pathway or system: Phospholipid biosynthesis.
